XMP biosynthesis via de novo pathway in Rugamonas apoptosis

Class: Purine metabolism. Proteins placed by automatic annotation (unreviewed entries).

Sub-pathway: XMP from IMP
Step 1 of 1: IMP dehydrogenase (EC 1.1.1.205). Genes: guaB (H3H39_16780, A0A7W2FBQ6)
  IMP + NAD(+) + H2O = XMP + NADH + H(+) [RHEA:11708]
